Organism: Chryseobacterium soli. Proteins placed by automatic annotation (unreviewed entries).

Sub-pathway: malonyl-CoA from acetyl-CoA
Step 1 of 1: biotin carboxylase (EC 6.3.4.14). Genes: IW15_18725 (A0A086A223)
  N(6)-biotinyl-L-lysyl-[protein] + hydrogencarbonate + ATP = N(6)-carboxybiotinyl-L-lysyl-[protein] + ADP + phosphate + H(+) [RHEA:13501]
Step 1 of 1: acetyl-CoA carboxytransferase (EC 2.1.3.15). Genes: accA (IW15_18660, A0A086A210), accD (IW15_02090, A0A086AC41)
  N(6)-carboxybiotinyl-L-lysyl-[protein] + acetyl-CoA = N(6)-biotinyl-L-lysyl-[protein] + malonyl-CoA [RHEA:54728]

Pathway: malonyl-CoA biosynthesis (lipid metabolism) in Chryseobacterium soli.
